AGORA2 Enterobacter cancerogenus ATCC 35316: Others
Organism: Enterobacter cancerogenus ATCC 35316
4 reactions and 11 genes.

- 2,3-Dihydroxybenzoate + ATP + H+ → (2,3-Dihydroxybenzoyl)adenylate + Diphosphate in the cytosol. 2,3-dihydroxybenzoate adenylate synthase (EC 2.7.7.58), encoded by 500639.8.peg.2135.
- Malonate + H+ → Acetate + CO2 in the cytosol. Malonate decarboxylase (EC 4.1.1.89), encoded by 500639.8.peg.2983 and 500639.8.peg.2984 and 500639.8.peg.2986 and 500639.8.peg.2987 and 500639.8.peg.2988 and 500639.8.peg.2989 and 500639.8.peg.2990.
- NADP+ + Protein dithiol ⇌ H+ + NADPH + Protein disulfide in the cytosol. NADPH protein-disulfide oxidoreductase, encoded by 500639.8.peg.3579 or 500639.8.peg.3898.
- H2O + Peptide-L-methionine + Oxidized thioredoxin ⇌ Peptide-L-methionine (R)-S-oxide + Reduced thioredoxin in the cytosol. Peptide-methionine thioredoxin-disulfide S-oxidoreductase, encoded by 500639.8.peg.987.

Genes: 500639.8.peg.2135, 500639.8.peg.2983, 500639.8.peg.2984, 500639.8.peg.2986, 500639.8.peg.2987, 500639.8.peg.2988, 500639.8.peg.2989, 500639.8.peg.2990, 500639.8.peg.3579, 500639.8.peg.3898, 500639.8.peg.987